A KEGG organism pathway
Organism: Paenibacillus borealis (Prokaryotes > Bacteria > Bacilli > Paenibacillus)
Projected from a reference pathway through KEGG orthologs, so not all of it need apply to this organism.

Genes:
  PBOR_21030: chaperone protein HtpG [K04079]
  PBOR_01525: heat-shock protein Hsp20 [K13993]

The pathway described above: Protein processing in endoplasmic reticulum - Paenibacillus borealis
KEGG pathway pbd04141
Class: Genetic Information Processing > Folding, sorting and degradation
